Sme2.5_02680.1_g00005.1 targets (part 2 of 2)
Solanum melongena, PlantRegMap

Method: promoter scan with the factor's binding motif, no further support

Genes with the motif in their promoter, continued:
Sme2.5_03477.1_g00003.1, Sme2.5_03478.1_g00003.1, Sme2.5_03483.1_g00002.1, Sme2.5_03483.1_g00007.1, Sme2.5_03497.1_g00006.1, Sme2.5_03504.1_g00007.1, Sme2.5_03506.1_g00001.1, Sme2.5_03532.1_g00006.1, Sme2.5_03552.1_g00004.1, Sme2.5_03554.1_g00003.1, Sme2.5_03567.1_g00007.1, Sme2.5_03570.1_g00002.1, Sme2.5_03585.1_g00001.1, Sme2.5_03591.1_g00006.1, Sme2.5_03595.1_g00007.1, Sme2.5_03614.1_g00004.1, Sme2.5_03618.1_g00001.1, Sme2.5_03625.1_g00002.1, Sme2.5_03633.1_g00004.1, Sme2.5_03635.1_g00004.1, Sme2.5_03646.1_g00003.1, Sme2.5_03667.1_g00004.1, Sme2.5_03683.1_g00001.1, Sme2.5_03692.1_g00001.1, Sme2.5_03695.1_g00004.1,
Sme2.5_03722.1_g00005.1, Sme2.5_03728.1_g00005.1, Sme2.5_03745.1_g00005.1, Sme2.5_03746.1_g00003.1, Sme2.5_03752.1_g00004.1, Sme2.5_03772.1_g00005.1, Sme2.5_03780.1_g00003.1, Sme2.5_03825.1_g00006.1, Sme2.5_03826.1_g00002.1, Sme2.5_03836.1_g00005.1, Sme2.5_03844.1_g00006.1, Sme2.5_03860.1_g00005.1, Sme2.5_03876.1_g00005.1, Sme2.5_03883.1_g00006.1, Sme2.5_03888.1_g00004.1, Sme2.5_03921.1_g00005.1, Sme2.5_03924.1_g00005.1, Sme2.5_03965.1_g00001.1, Sme2.5_03969.1_g00002.1, Sme2.5_03973.1_g00004.1, Sme2.5_03974.1_g00002.1, Sme2.5_03983.1_g00001.1, Sme2.5_03992.1_g00008.1, Sme2.5_03993.1_g00004.1, Sme2.5_04007.1_g00005.1,
Sme2.5_04012.1_g00001.1, Sme2.5_04020.1_g00003.1, Sme2.5_04025.1_g00002.1, Sme2.5_04028.1_g00004.1, Sme2.5_04030.1_g00002.1, Sme2.5_04034.1_g00003.1, Sme2.5_04042.1_g00005.1, Sme2.5_04043.1_g00002.1, Sme2.5_04044.1_g00004.1, Sme2.5_04064.1_g00004.1, Sme2.5_04064.1_g00005.1, Sme2.5_04093.1_g00003.1, Sme2.5_04105.1_g00002.1, Sme2.5_04109.1_g00004.1, Sme2.5_04116.1_g00003.1, Sme2.5_04125.1_g00003.1, Sme2.5_04131.1_g00002.1, Sme2.5_04149.1_g00005.1, Sme2.5_04170.1_g00003.1, Sme2.5_04185.1_g00002.1, Sme2.5_04188.1_g00005.1, Sme2.5_04195.1_g00002.1, Sme2.5_04221.1_g00005.1, Sme2.5_04221.1_g00010.1, Sme2.5_04223.1_g00003.1,
Sme2.5_04225.1_g00001.1, Sme2.5_04237.1_g00001.1, Sme2.5_04277.1_g00003.1, Sme2.5_04278.1_g00006.1, Sme2.5_04289.1_g00002.1, Sme2.5_04291.1_g00006.1, Sme2.5_04291.1_g00008.1, Sme2.5_04299.1_g00005.1, Sme2.5_04300.1_g00004.1, Sme2.5_04308.1_g00001.1, Sme2.5_04309.1_g00002.1, Sme2.5_04319.1_g00003.1, Sme2.5_04327.1_g00002.1, Sme2.5_04334.1_g00002.1, Sme2.5_04334.1_g00003.1, Sme2.5_04357.1_g00001.1, Sme2.5_04358.1_g00004.1, Sme2.5_04358.1_g00005.1, Sme2.5_04359.1_g00004.1, Sme2.5_04360.1_g00003.1, Sme2.5_04375.1_g00005.1, Sme2.5_04375.1_g00010.1, Sme2.5_04387.1_g00008.1, Sme2.5_04391.1_g00003.1, Sme2.5_04394.1_g00005.1,
Sme2.5_04402.1_g00001.1, Sme2.5_04403.1_g00006.1, Sme2.5_04405.1_g00008.1, Sme2.5_04408.1_g00003.1, Sme2.5_04411.1_g00004.1, Sme2.5_04411.1_g00005.1, Sme2.5_04423.1_g00005.1, Sme2.5_04432.1_g00003.1, Sme2.5_04449.1_g00001.1, Sme2.5_04450.1_g00003.1, Sme2.5_04464.1_g00008.1, Sme2.5_04476.1_g00003.1, Sme2.5_04479.1_g00002.1, Sme2.5_04483.1_g00004.1, Sme2.5_04502.1_g00005.1, Sme2.5_04536.1_g00007.1, Sme2.5_04540.1_g00001.1, Sme2.5_04544.1_g00003.1, Sme2.5_04558.1_g00003.1, Sme2.5_04559.1_g00004.1, Sme2.5_04559.1_g00005.1, Sme2.5_04601.1_g00001.1, Sme2.5_04643.1_g00003.1, Sme2.5_04651.1_g00005.1, Sme2.5_04651.1_g00006.1,
Sme2.5_04657.1_g00004.1, Sme2.5_04657.1_g00005.1, Sme2.5_04669.1_g00006.1, Sme2.5_04674.1_g00002.1, Sme2.5_04676.1_g00001.1, Sme2.5_04681.1_g00002.1, Sme2.5_04685.1_g00001.1, Sme2.5_04695.1_g00003.1, Sme2.5_04709.1_g00006.1, Sme2.5_04709.1_g00008.1, Sme2.5_04723.1_g00002.1, Sme2.5_04772.1_g00002.1, Sme2.5_04778.1_g00002.1, Sme2.5_04852.1_g00004.1, Sme2.5_04861.1_g00008.1, Sme2.5_04864.1_g00004.1, Sme2.5_04865.1_g00001.1, Sme2.5_04916.1_g00004.1, Sme2.5_04916.1_g00005.1, Sme2.5_04919.1_g00006.1, Sme2.5_04935.1_g00001.1, Sme2.5_04938.1_g00002.1, Sme2.5_04993.1_g00004.1, Sme2.5_05021.1_g00004.1, Sme2.5_05027.1_g00002.1,
Sme2.5_05028.1_g00006.1, Sme2.5_05036.1_g00004.1, Sme2.5_05045.1_g00007.1, Sme2.5_05092.1_g00008.1, Sme2.5_05098.1_g00007.1, Sme2.5_05134.1_g00001.1, Sme2.5_05136.1_g00009.1, Sme2.5_05137.1_g00002.1, Sme2.5_05139.1_g00002.1, Sme2.5_05150.1_g00001.1, Sme2.5_05161.1_g00005.1, Sme2.5_05162.1_g00004.1, Sme2.5_05178.1_g00005.1, Sme2.5_05181.1_g00001.1, Sme2.5_05190.1_g00003.1, Sme2.5_05230.1_g00003.1, Sme2.5_05238.1_g00004.1, Sme2.5_05240.1_g00006.1, Sme2.5_05248.1_g00005.1, Sme2.5_05249.1_g00002.1, Sme2.5_05250.1_g00001.1, Sme2.5_05252.1_g00002.1, Sme2.5_05262.1_g00006.1, Sme2.5_05272.1_g00005.1, Sme2.5_05299.1_g00002.1,
Sme2.5_05299.1_g00003.1, Sme2.5_05343.1_g00008.1, Sme2.5_05393.1_g00007.1, Sme2.5_05401.1_g00007.1, Sme2.5_05411.1_g00002.1, Sme2.5_05418.1_g00001.1, Sme2.5_05429.1_g00001.1, Sme2.5_05438.1_g00001.1, Sme2.5_05438.1_g00003.1, Sme2.5_05438.1_g00005.1, Sme2.5_05468.1_g00001.1, Sme2.5_05480.1_g00001.1, Sme2.5_05482.1_g00002.1, Sme2.5_05484.1_g00003.1, Sme2.5_05493.1_g00005.1, Sme2.5_05553.1_g00009.1, Sme2.5_05561.1_g00003.1, Sme2.5_05566.1_g00006.1, Sme2.5_05577.1_g00003.1, Sme2.5_05584.1_g00008.1, Sme2.5_05600.1_g00009.1, Sme2.5_05600.1_g00010.1, Sme2.5_05609.1_g00003.1, Sme2.5_05611.1_g00007.1, Sme2.5_05624.1_g00001.1,
Sme2.5_05627.1_g00001.1, Sme2.5_05627.1_g00002.1, Sme2.5_05633.1_g00003.1, Sme2.5_05648.1_g00002.1, Sme2.5_05648.1_g00003.1, Sme2.5_05649.1_g00004.1, Sme2.5_05657.1_g00001.1, Sme2.5_05660.1_g00002.1, Sme2.5_05666.1_g00001.1, Sme2.5_05668.1_g00004.1, Sme2.5_05685.1_g00007.1, Sme2.5_05756.1_g00003.1, Sme2.5_05758.1_g00004.1, Sme2.5_05764.1_g00005.1, Sme2.5_05781.1_g00001.1, Sme2.5_05796.1_g00007.1, Sme2.5_05804.1_g00002.1, Sme2.5_05817.1_g00002.1, Sme2.5_05846.1_g00001.1, Sme2.5_05850.1_g00002.1, Sme2.5_05868.1_g00003.1, Sme2.5_05874.1_g00001.1, Sme2.5_05877.1_g00005.1, Sme2.5_05891.1_g00002.1, Sme2.5_05897.1_g00003.1,
Sme2.5_05911.1_g00001.1, Sme2.5_05914.1_g00004.1, Sme2.5_05950.1_g00001.1, Sme2.5_05950.1_g00002.1, Sme2.5_05974.1_g00006.1, Sme2.5_06006.1_g00001.1, Sme2.5_06010.1_g00002.1, Sme2.5_06028.1_g00002.1, Sme2.5_06031.1_g00001.1, Sme2.5_06047.1_g00004.1, Sme2.5_06056.1_g00002.1, Sme2.5_06068.1_g00003.1, Sme2.5_06071.1_g00001.1, Sme2.5_06071.1_g00002.1, Sme2.5_06089.1_g00008.1, Sme2.5_06108.1_g00004.1, Sme2.5_06114.1_g00002.1, Sme2.5_06115.1_g00001.1, Sme2.5_06189.1_g00008.1, Sme2.5_06192.1_g00003.1, Sme2.5_06200.1_g00003.1, Sme2.5_06205.1_g00001.1, Sme2.5_06242.1_g00001.1, Sme2.5_06251.1_g00003.1, Sme2.5_06274.1_g00001.1,
Sme2.5_06305.1_g00002.1, Sme2.5_06331.1_g00002.1, Sme2.5_06335.1_g00001.1, Sme2.5_06337.1_g00003.1, Sme2.5_06348.1_g00003.1, Sme2.5_06373.1_g00003.1, Sme2.5_06383.1_g00006.1, Sme2.5_06438.1_g00003.1, Sme2.5_06444.1_g00004.1, Sme2.5_06460.1_g00003.1, Sme2.5_06477.1_g00001.1, Sme2.5_06483.1_g00001.1, Sme2.5_06502.1_g00005.1, Sme2.5_06598.1_g00001.1, Sme2.5_06600.1_g00002.1, Sme2.5_06612.1_g00004.1, Sme2.5_06619.1_g00001.1, Sme2.5_06633.1_g00002.1, Sme2.5_06643.1_g00002.1, Sme2.5_06644.1_g00003.1, Sme2.5_06656.1_g00007.1, Sme2.5_06680.1_g00002.1, Sme2.5_06682.1_g00003.1, Sme2.5_06685.1_g00001.1, Sme2.5_06689.1_g00003.1,
Sme2.5_06721.1_g00002.1, Sme2.5_06728.1_g00001.1, Sme2.5_06742.1_g00005.1, Sme2.5_06770.1_g00001.1, Sme2.5_06787.1_g00003.1, Sme2.5_06793.1_g00001.1, Sme2.5_06806.1_g00004.1, Sme2.5_06807.1_g00002.1, Sme2.5_06807.1_g00003.1, Sme2.5_06835.1_g00002.1, Sme2.5_06858.1_g00001.1, Sme2.5_06877.1_g00002.1, Sme2.5_06879.1_g00003.1, Sme2.5_06883.1_g00003.1, Sme2.5_06885.1_g00003.1, Sme2.5_06927.1_g00002.1, Sme2.5_06927.1_g00003.1, Sme2.5_06961.1_g00002.1, Sme2.5_06967.1_g00002.1, Sme2.5_06979.1_g00003.1, Sme2.5_06988.1_g00002.1, Sme2.5_06988.1_g00004.1, Sme2.5_06996.1_g00004.1, Sme2.5_07041.1_g00002.1, Sme2.5_07082.1_g00002.1,
Sme2.5_07093.1_g00001.1, Sme2.5_07127.1_g00002.1, Sme2.5_07137.1_g00003.1, Sme2.5_07162.1_g00002.1, Sme2.5_07210.1_g00004.1, Sme2.5_07216.1_g00002.1, Sme2.5_07257.1_g00006.1, Sme2.5_07265.1_g00001.1, Sme2.5_07283.1_g00003.1, Sme2.5_07351.1_g00006.1, Sme2.5_07368.1_g00001.1, Sme2.5_07385.1_g00004.1, Sme2.5_07415.1_g00001.1, Sme2.5_07434.1_g00001.1, Sme2.5_07440.1_g00004.1, Sme2.5_07472.1_g00001.1, Sme2.5_07524.1_g00001.1, Sme2.5_07524.1_g00002.1, Sme2.5_07532.1_g00002.1, Sme2.5_07554.1_g00001.1, Sme2.5_07577.1_g00003.1, Sme2.5_07590.1_g00001.1, Sme2.5_07590.1_g00002.1, Sme2.5_07601.1_g00001.1, Sme2.5_07601.1_g00003.1,
Sme2.5_07632.1_g00002.1, Sme2.5_07641.1_g00001.1, Sme2.5_07659.1_g00004.1, Sme2.5_07681.1_g00002.1, Sme2.5_07701.1_g00002.1, Sme2.5_07704.1_g00002.1, Sme2.5_07712.1_g00005.1, Sme2.5_07776.1_g00005.1, Sme2.5_07779.1_g00002.1, Sme2.5_07802.1_g00005.1, Sme2.5_07825.1_g00001.1, Sme2.5_07831.1_g00002.1, Sme2.5_07837.1_g00005.1, Sme2.5_07847.1_g00002.1, Sme2.5_07848.1_g00002.1, Sme2.5_07868.1_g00002.1, Sme2.5_07872.1_g00001.1, Sme2.5_07910.1_g00001.1, Sme2.5_07910.1_g00002.1, Sme2.5_07964.1_g00003.1, Sme2.5_07966.1_g00008.1, Sme2.5_07972.1_g00001.1, Sme2.5_08000.1_g00005.1, Sme2.5_08000.1_g00008.1, Sme2.5_08014.1_g00002.1,
Sme2.5_08063.1_g00001.1, Sme2.5_08093.1_g00001.1, Sme2.5_08117.1_g00003.1, Sme2.5_08140.1_g00002.1, Sme2.5_08193.1_g00004.1, Sme2.5_08200.1_g00002.1, Sme2.5_08224.1_g00002.1, Sme2.5_08283.1_g00003.1, Sme2.5_08286.1_g00001.1, Sme2.5_08291.1_g00004.1, Sme2.5_08293.1_g00001.1, Sme2.5_08303.1_g00002.1, Sme2.5_08318.1_g00001.1, Sme2.5_08318.1_g00002.1, Sme2.5_08339.1_g00003.1, Sme2.5_08351.1_g00001.1, Sme2.5_08390.1_g00002.1, Sme2.5_08432.1_g00002.1, Sme2.5_08460.1_g00004.1, Sme2.5_08471.1_g00003.1, Sme2.5_08533.1_g00001.1, Sme2.5_08541.1_g00001.1, Sme2.5_08588.1_g00002.1, Sme2.5_08613.1_g00002.1, Sme2.5_08663.1_g00004.1,
Sme2.5_08685.1_g00002.1, Sme2.5_08708.1_g00003.1, Sme2.5_08730.1_g00001.1, Sme2.5_08732.1_g00002.1, Sme2.5_08732.1_g00003.1, Sme2.5_08763.1_g00001.1, Sme2.5_08782.1_g00002.1, Sme2.5_08793.1_g00003.1, Sme2.5_08821.1_g00002.1, Sme2.5_08854.1_g00003.1, Sme2.5_08883.1_g00003.1, Sme2.5_08887.1_g00001.1, Sme2.5_08905.1_g00004.1, Sme2.5_08922.1_g00001.1, Sme2.5_08927.1_g00002.1, Sme2.5_08943.1_g00005.1, Sme2.5_08946.1_g00002.1, Sme2.5_08973.1_g00001.1, Sme2.5_08973.1_g00005.1, Sme2.5_08976.1_g00001.1, Sme2.5_09034.1_g00003.1, Sme2.5_09062.1_g00002.1, Sme2.5_09063.1_g00006.1, Sme2.5_09102.1_g00003.1, Sme2.5_09109.1_g00002.1,
Sme2.5_09115.1_g00002.1, Sme2.5_09121.1_g00006.1, Sme2.5_09149.1_g00001.1, Sme2.5_09149.1_g00006.1, Sme2.5_09158.1_g00001.1, Sme2.5_09204.1_g00001.1, Sme2.5_09207.1_g00002.1, Sme2.5_09210.1_g00001.1, Sme2.5_09234.1_g00002.1, Sme2.5_09255.1_g00004.1, Sme2.5_09269.1_g00002.1, Sme2.5_09272.1_g00002.1, Sme2.5_09272.1_g00003.1, Sme2.5_09275.1_g00002.1, Sme2.5_09334.1_g00001.1, Sme2.5_09346.1_g00001.1, Sme2.5_09347.1_g00001.1, Sme2.5_09400.1_g00002.1, Sme2.5_09406.1_g00001.1, Sme2.5_09415.1_g00004.1, Sme2.5_09418.1_g00002.1, Sme2.5_09469.1_g00001.1, Sme2.5_09531.1_g00004.1, Sme2.5_09543.1_g00002.1, Sme2.5_09567.1_g00004.1,
Sme2.5_09587.1_g00002.1, Sme2.5_09604.1_g00003.1, Sme2.5_09606.1_g00002.1, Sme2.5_09634.1_g00002.1, Sme2.5_09654.1_g00001.1, Sme2.5_09688.1_g00002.1, Sme2.5_09705.1_g00002.1, Sme2.5_09708.1_g00001.1, Sme2.5_09763.1_g00002.1, Sme2.5_09778.1_g00004.1, Sme2.5_09810.1_g00004.1, Sme2.5_09817.1_g00002.1, Sme2.5_09832.1_g00002.1, Sme2.5_09845.1_g00005.1, Sme2.5_09890.1_g00002.1, Sme2.5_09894.1_g00001.1, Sme2.5_09935.1_g00002.1, Sme2.5_09957.1_g00003.1, Sme2.5_09958.1_g00004.1, Sme2.5_09964.1_g00003.1, Sme2.5_09973.1_g00002.1, Sme2.5_10008.1_g00001.1, Sme2.5_10058.1_g00002.1, Sme2.5_10087.1_g00002.1, Sme2.5_10093.1_g00001.1,
Sme2.5_10115.1_g00002.1, Sme2.5_10131.1_g00004.1, Sme2.5_10132.1_g00002.1, Sme2.5_10154.1_g00001.1, Sme2.5_10158.1_g00003.1, Sme2.5_10234.1_g00001.1, Sme2.5_10256.1_g00001.1, Sme2.5_10359.1_g00001.1, Sme2.5_10359.1_g00003.1, Sme2.5_10391.1_g00010.1, Sme2.5_10413.1_g00002.1, Sme2.5_10460.1_g00004.1, Sme2.5_10470.1_g00001.1, Sme2.5_10474.1_g00002.1, Sme2.5_10506.1_g00001.1, Sme2.5_10510.1_g00002.1, Sme2.5_10615.1_g00002.1, Sme2.5_10705.1_g00002.1, Sme2.5_10715.1_g00002.1, Sme2.5_10733.1_g00001.1, Sme2.5_10743.1_g00002.1, Sme2.5_10770.1_g00002.1, Sme2.5_10786.1_g00001.1, Sme2.5_10807.1_g00006.1, Sme2.5_10809.1_g00001.1,
Sme2.5_10809.1_g00002.1, Sme2.5_10824.1_g00002.1, Sme2.5_10849.1_g00001.1, Sme2.5_10858.1_g00002.1, Sme2.5_10874.1_g00004.1, Sme2.5_10885.1_g00002.1, Sme2.5_10935.1_g00002.1, Sme2.5_10950.1_g00002.1, Sme2.5_10973.1_g00001.1, Sme2.5_10978.1_g00001.1, Sme2.5_10978.1_g00003.1, Sme2.5_10992.1_g00001.1, Sme2.5_11026.1_g00001.1, Sme2.5_11044.1_g00001.1, Sme2.5_11073.1_g00001.1, Sme2.5_11085.1_g00001.1, Sme2.5_11099.1_g00001.1, Sme2.5_11108.1_g00002.1, Sme2.5_11108.1_g00003.1, Sme2.5_11120.1_g00003.1, Sme2.5_11182.1_g00002.1, Sme2.5_11188.1_g00003.1, Sme2.5_11196.1_g00002.1, Sme2.5_11205.1_g00003.1, Sme2.5_11220.1_g00001.1,
Sme2.5_11280.1_g00002.1, Sme2.5_11305.1_g00001.1, Sme2.5_11359.1_g00001.1, Sme2.5_11379.1_g00004.1, Sme2.5_11392.1_g00003.1, Sme2.5_11400.1_g00002.1, Sme2.5_11446.1_g00001.1, Sme2.5_11460.1_g00002.1, Sme2.5_11461.1_g00002.1, Sme2.5_11468.1_g00007.1, Sme2.5_11561.1_g00003.1, Sme2.5_11576.1_g00003.1, Sme2.5_11742.1_g00002.1, Sme2.5_11745.1_g00001.1, Sme2.5_11745.1_g00002.1, Sme2.5_11767.1_g00003.1, Sme2.5_11777.1_g00003.1, Sme2.5_11899.1_g00002.1, Sme2.5_11909.1_g00001.1, Sme2.5_12024.1_g00001.1, Sme2.5_12057.1_g00001.1, Sme2.5_12067.1_g00001.1, Sme2.5_12084.1_g00002.1, Sme2.5_12125.1_g00001.1, Sme2.5_12192.1_g00001.1,
Sme2.5_12265.1_g00001.1, Sme2.5_12265.1_g00002.1, Sme2.5_12308.1_g00002.1, Sme2.5_12308.1_g00003.1, Sme2.5_12309.1_g00002.1, Sme2.5_12406.1_g00003.1, Sme2.5_12436.1_g00001.1, Sme2.5_12436.1_g00002.1, Sme2.5_12501.1_g00002.1, Sme2.5_12624.1_g00002.1, Sme2.5_12655.1_g00002.1, Sme2.5_12763.1_g00001.1, Sme2.5_12817.1_g00002.1, Sme2.5_12829.1_g00001.1, Sme2.5_12845.1_g00001.1, Sme2.5_12879.1_g00001.1, Sme2.5_12963.1_g00002.1, Sme2.5_12973.1_g00002.1, Sme2.5_13020.1_g00001.1, Sme2.5_13034.1_g00003.1, Sme2.5_13054.1_g00002.1, Sme2.5_13112.1_g00002.1, Sme2.5_13146.1_g00001.1, Sme2.5_13205.1_g00001.1, Sme2.5_13251.1_g00002.1,
Sme2.5_13259.1_g00001.1, Sme2.5_13272.1_g00002.1, Sme2.5_13287.1_g00003.1, Sme2.5_13304.1_g00001.1, Sme2.5_13307.1_g00002.1, Sme2.5_13326.1_g00002.1, Sme2.5_13414.1_g00001.1, Sme2.5_13435.1_g00001.1, Sme2.5_13467.1_g00001.1, Sme2.5_13469.1_g00001.1, Sme2.5_13521.1_g00002.1, Sme2.5_13523.1_g00002.1, Sme2.5_13590.1_g00004.1, Sme2.5_13637.1_g00001.1, Sme2.5_13648.1_g00001.1, Sme2.5_13776.1_g00001.1, Sme2.5_13801.1_g00001.1, Sme2.5_13865.1_g00003.1, Sme2.5_13955.1_g00002.1, Sme2.5_13994.1_g00001.1, Sme2.5_14001.1_g00001.1, Sme2.5_14055.1_g00002.1, Sme2.5_14076.1_g00001.1, Sme2.5_14083.1_g00002.1, Sme2.5_14095.1_g00003.1,
Sme2.5_14118.1_g00002.1, Sme2.5_14156.1_g00001.1, Sme2.5_14165.1_g00002.1, Sme2.5_14171.1_g00002.1, Sme2.5_14185.1_g00001.1, Sme2.5_14190.1_g00001.1, Sme2.5_14289.1_g00001.1, Sme2.5_14305.1_g00001.1, Sme2.5_14326.1_g00001.1, Sme2.5_14508.1_g00001.1, Sme2.5_14627.1_g00002.1, Sme2.5_14651.1_g00001.1, Sme2.5_14769.1_g00002.1, Sme2.5_14818.1_g00001.1, Sme2.5_14849.1_g00001.1, Sme2.5_14892.1_g00001.1, Sme2.5_14953.1_g00003.1, Sme2.5_15062.1_g00001.1, Sme2.5_15068.1_g00004.1, Sme2.5_15126.1_g00001.1, Sme2.5_15166.1_g00001.1, Sme2.5_15191.1_g00001.1, Sme2.5_15225.1_g00001.1, Sme2.5_15234.1_g00002.1, Sme2.5_15323.1_g00001.1,
Sme2.5_15407.1_g00002.1, Sme2.5_15481.1_g00001.1, Sme2.5_15847.1_g00003.1, Sme2.5_15919.1_g00002.1, Sme2.5_16173.1_g00001.1, Sme2.5_16277.1_g00001.1, Sme2.5_16332.1_g00001.1, Sme2.5_16581.1_g00001.1, Sme2.5_16581.1_g00002.1, Sme2.5_16582.1_g00001.1, Sme2.5_16733.1_g00001.1, Sme2.5_16890.1_g00001.1, Sme2.5_16990.1_g00001.1, Sme2.5_17014.1_g00002.1, Sme2.5_17245.1_g00001.1, Sme2.5_17644.1_g00001.1, Sme2.5_17800.1_g00001.1, Sme2.5_17848.1_g00001.1, Sme2.5_17982.1_g00001.1, Sme2.5_18014.1_g00001.1, Sme2.5_18064.1_g00001.1, Sme2.5_18115.1_g00001.1, Sme2.5_18319.1_g00001.1, Sme2.5_18554.1_g00001.1, Sme2.5_18593.1_g00001.1,
Sme2.5_18597.1_g00001.1, Sme2.5_18814.1_g00002.1, Sme2.5_18939.1_g00002.1, Sme2.5_18966.1_g00001.1, Sme2.5_19051.1_g00002.1, Sme2.5_19090.1_g00001.1, Sme2.5_19441.1_g00002.1, Sme2.5_19482.1_g00001.1, Sme2.5_19497.1_g00001.1, Sme2.5_19833.1_g00001.1, Sme2.5_19895.1_g00002.1, Sme2.5_19941.1_g00001.1, Sme2.5_20232.1_g00001.1, Sme2.5_20364.1_g00001.1, Sme2.5_20640.1_g00001.1, Sme2.5_20805.1_g00001.1, Sme2.5_20987.1_g00001.1, Sme2.5_21054.1_g00001.1, Sme2.5_21133.1_g00001.1, Sme2.5_21157.1_g00001.1, Sme2.5_21212.1_g00001.1, Sme2.5_21259.1_g00001.1, Sme2.5_21430.1_g00001.1, Sme2.5_21534.1_g00001.1, Sme2.5_21545.1_g00001.1,
Sme2.5_21716.1_g00001.1, Sme2.5_22287.1_g00001.1, Sme2.5_22440.1_g00001.1, Sme2.5_22978.1_g00001.1, Sme2.5_22985.1_g00001.1, Sme2.5_23336.1_g00001.1, Sme2.5_23355.1_g00001.1, Sme2.5_24281.1_g00001.1, Sme2.5_24343.1_g00001.1, Sme2.5_24374.1_g00001.1, Sme2.5_24483.1_g00001.1, Sme2.5_24736.1_g00001.1, Sme2.5_24893.1_g00001.1, Sme2.5_25036.1_g00001.1, Sme2.5_25183.1_g00001.1, Sme2.5_25841.1_g00002.1, Sme2.5_25855.1_g00001.1, Sme2.5_26137.1_g00001.1, Sme2.5_27044.1_g00001.1, Sme2.5_27445.1_g00001.1, Sme2.5_27761.1_g00001.1, Sme2.5_27763.1_g00001.1, Sme2.5_29161.1_g00001.1, Sme2.5_29204.1_g00001.1, Sme2.5_29649.1_g00001.1,
Sme2.5_30042.1_g00001.1, Sme2.5_30314.1_g00001.1, Sme2.5_30435.1_g00001.1, Sme2.5_30574.1_g00001.1, Sme2.5_30992.1_g00001.1, Sme2.5_31037.1_g00001.1, Sme2.5_31484.1_g00001.1
